Path2Models BMID000000141923: Tropane, piperidine and pyridine alkaloid biosynthesis
Organism: Wolbachia sp. subsp. Drosophila simulans (strain wRi)
2 reactions and 1 gene.
The model assigns no subsystems; reactions are grouped by the KEGG pathway of their KEGG reaction, so a group may be only a fragment of its pathway. Arrows are two-way because the pipeline did not curate directions.

1. L-Phenylalanine:2-oxoglutarate aminotransferase (MNXR32168_i), EC 2.6.1.1, 2.6.1.24, 2.6.1.42, 2.6.1.5, 2.6.1.57, 2.6.1.58, 2.6.1.60, 2.6.1.7, 2.6.1.9
   2-oxoglutarate + L-phenylalanine ⇌ keto-phenylpyruvate + L-glutamate  (intracellular)
   Genes: WRi_009850

2. L-phenylalanine:pyruvate aminotransferase (MNXR8072_i), EC 2.6.1.58
   pyruvate + L-phenylalanine ⇌ keto-phenylpyruvate + L-alanine zwitterion  (intracellular)
   Genes: WRi_009850